LPS lipid A biosynthesis in Paenibacillus sabinae T27

Class: Bacterial outer membrane biogenesis. Proteins placed by automatic annotation (unreviewed entries).

Member: UDP-N-acetylglucosamine diphosphorylase (EC 2.7.7.23); glucosamine-1-phosphate N-acetyltransferase (EC 2.3.1.157). Genes: glmU (PSAB_00170, X4ZR66)
  N-acetyl-alpha-D-glucosamine 1-phosphate + UTP + H(+) = UDP-N-acetyl-alpha-D-glucosamine + diphosphate [RHEA:13509]
  alpha-D-glucosamine 1-phosphate + acetyl-CoA = N-acetyl-alpha-D-glucosamine 1-phosphate + CoA + H(+) [RHEA:13725]
